UMP biosynthesis via de novo pathway in Bacillus manliponensis

Class: Pyrimidine metabolism. Proteins placed by automatic annotation (unreviewed entries).

Sub-pathway: (S)-dihydroorotate from bicarbonate
Step 1 of 3: carbamoyl-phosphate synthase (glutamine-hydrolyzing) (EC 6.3.5.5); glutaminase (EC 3.5.1.2). Genes: carA (BAMA_08800, A0A073K357)
  hydrogencarbonate + L-glutamine + 2 ATP + H2O = carbamoyl phosphate + L-glutamate + 2 ADP + phosphate + 2 H(+) [RHEA:18633]
  L-glutamine + H2O = L-glutamate + NH4(+) [RHEA:15889]
Step 1 of 3: carbamoyl-phosphate synthase (glutamine-hydrolyzing) (EC 6.3.5.5); carbamoyl-phosphate synthase (ammonia) (EC 6.3.4.16). Genes: carB (BAMA_08795, A0A073K2W2)
  hydrogencarbonate + L-glutamine + 2 ATP + H2O = carbamoyl phosphate + L-glutamate + 2 ADP + phosphate + 2 H(+) [RHEA:18633]
  hydrogencarbonate + NH4(+) + 2 ATP = carbamoyl phosphate + 2 ADP + phosphate + 2 H(+) [RHEA:18029]
Step 2 of 3: aspartate carbamoyltransferase (EC 2.1.3.2). Genes: pyrB (BAMA_08810, A0A073K0R3)
  carbamoyl phosphate + L-aspartate = N-carbamoyl-L-aspartate + phosphate + H(+) [RHEA:20013]
Step 3 of 3: dihydroorotase (EC 3.5.2.3). Genes: pyrC (BAMA_08805, A0A073KEY8)
  (S)-dihydroorotate + H2O = N-carbamoyl-L-aspartate + H(+) [RHEA:24296]

Sub-pathway: orotate from (S)-dihydroorotate (NAD(+) route)
Step 1 of 1: dihydroorotate dehydrogenase (NAD(+)) (EC 1.3.1.14). Genes: pyrD (BAMA_08785, A0A073K0Q7)
  (S)-dihydroorotate + NAD(+) = orotate + NADH + H(+) [RHEA:13513]
  (S)-dihydroorotate + A = orotate + AH2 [RHEA:18073]

Sub-pathway: UMP from orotate
Step 1 of 2: orotate phosphoribosyltransferase (EC 2.4.2.10). Genes: pyrE (BAMA_08775, A0A073K351)
  orotidine 5'-phosphate + diphosphate = orotate + 5-phospho-alpha-D-ribose 1-diphosphate [RHEA:10380]
Step 2 of 2: orotidine-5'-phosphate decarboxylase (EC 4.1.1.23). Genes: pyrF (BAMA_08780, A0A073KEY2)
  orotidine 5'-phosphate + H(+) = UMP + CO2 [RHEA:11596]

Not placed at a step:
Other members. Genes: pyrK (BAMA_08790, A0A073K322)
